L-arginine degradation via ADI pathway in Entomoplasma freundtii

Class: Amino-acid degradation. Proteins placed by automatic annotation (unreviewed entries).

Sub-pathway: carbamoyl phosphate from L-arginine
Step 1 of 2: arginine deiminase (EC 3.5.3.6). Genes: arcA (EFREU_v1c00550, A0A2K8NQG7)
  L-arginine + H2O = L-citrulline + NH4(+) [RHEA:19597]
